AMP biosynthesis via salvage pathway in Carboxydocella thermautotrophica DSM 16521

Class: Purine metabolism. Proteins placed by automatic annotation (unreviewed entries).

Sub-pathway: AMP from ADP
Step 1 of 1: adenylate kinase (EC 2.7.4.3). Genes: adk (SAMN02745885_01791, A0A1T4QSI3)
  AMP + ATP = 2 ADP [RHEA:12973]

Sub-pathway: AMP from adenine
Step 1 of 1: adenine phosphoribosyltransferase (EC 2.4.2.7). Genes: apt (SAMN02745885_01271, A0A1T4PGC7)
  AMP + diphosphate = 5-phospho-alpha-D-ribose 1-diphosphate + adenine [RHEA:16609]
